Glutathione metabolism in Achromobacter xylosoxidans ERR2221245
Subsystem of AGORA2 Achromobacter xylosoxidans ERR2221245, a genome-scale metabolic model of Achromobacter xylosoxidans ERR2221245, version 2.01. It holds 8 reactions and 16 genes.

reaction | equation | compartment | EC | gene rule | PMID
(5-Glutamyl)-peptide:amino-acid 5-glutamyltransferase | L-3-Cyanoalanine + L-glutamate + proton <=> gamma-Glutamyl-beta-cyanoalanine + Water | cytosol | 2.3.2.2 | ERR2221245.contigs.RAST.CDS.3580 or ERR2221245.contigs.RAST.CDS.4757 or ERR2221245.contigs.RAST.CDS.1994 or ERR2221245.contigs.RAST.CDS.706 or ERR2221245.contigs.RAST.CDS.146 or ERR2221245.contigs.RAST.CDS.952 or ERR2221245.contigs.RAST.CDS.2325 | -
(5-Glutamyl)-peptide:amino-acid 5-glutamyltransferase | L-3-Cyanoalanine + L-glutamate + 2 proton => gamma-Glutamyl-3-aminopropiononitrile + Carbon dioxide + Water | cytosol | 2.3.2.2 | ERR2221245.contigs.RAST.CDS.3580 or ERR2221245.contigs.RAST.CDS.1994 or ERR2221245.contigs.RAST.CDS.4757 or ERR2221245.contigs.RAST.CDS.146 or ERR2221245.contigs.RAST.CDS.706 or ERR2221245.contigs.RAST.CDS.2325 or ERR2221245.contigs.RAST.CDS.952 | -
Alanyl Aminopeptidase (Cys-Gly) | L-cysteinylglycine + Water => L-cysteine + Glycine | cytosol | 3.4.11.1, 3.4.11.2, 3.4.11.23, 3.4.13.-, 3.4.13.18 | (ERR2221245.contigs.RAST.CDS.6187 or ERR2221245.contigs.RAST.CDS.5261) or ERR2221245.contigs.RAST.CDS.4870 or ERR2221245.contigs.RAST.CDS.5179 or ERR2221245.contigs.RAST.CDS.4896 or ERR2221245.contigs.RAST.CDS.4896 | -
Gamma-Glutamylcysteine Synthetase | ATP + L-cysteine + L-glutamate => ADP + gamma-L-Glutamyl-L-cysteine + proton + hydrogenphosphate | cytosol | 6.3.2.2 | ERR2221245.contigs.RAST.CDS.3793 | -
Glutathione Synthetase | ATP + gamma-L-Glutamyl-L-cysteine + Glycine => ADP + Reduced glutathione + proton + hydrogenphosphate | cytosol | 6.3.2.3 | ERR2221245.contigs.RAST.CDS.1761 | -
Glutathione Peroxidase | 2 Reduced glutathione + Hydrogen peroxide => Oxidized glutathione + 2 Water | cytosol | 1.11.1.9 | ERR2221245.contigs.RAST.CDS.5316 | -
glutathione disulfide reductase | 2 Reduced glutathione + Nicotinamide adenine dinucleotide phosphate <=> Oxidized glutathione + proton + Nicotinamide adenine dinucleotide phosphate - reduced | cytosol | 1.8.1.7 | ERR2221245.contigs.RAST.CDS.1647 | -
Gamma-glutamyltransferase | L-cysteinylglycine + L-glutamate => Reduced glutathione + Water | cytosol | 2.3.2.2 | ERR2221245.contigs.RAST.CDS.2325 or ERR2221245.contigs.RAST.CDS.952 or ERR2221245.contigs.RAST.CDS.146 or ERR2221245.contigs.RAST.CDS.706 or ERR2221245.contigs.RAST.CDS.1994 or ERR2221245.contigs.RAST.CDS.4757 or ERR2221245.contigs.RAST.CDS.3580 | -

Genes: ERR2221245.contigs.RAST.CDS.3580, ERR2221245.contigs.RAST.CDS.4757, ERR2221245.contigs.RAST.CDS.1994, ERR2221245.contigs.RAST.CDS.706, ERR2221245.contigs.RAST.CDS.146, ERR2221245.contigs.RAST.CDS.952, ERR2221245.contigs.RAST.CDS.2325, ERR2221245.contigs.RAST.CDS.6187, ERR2221245.contigs.RAST.CDS.5261, ERR2221245.contigs.RAST.CDS.4870, ERR2221245.contigs.RAST.CDS.5179, ERR2221245.contigs.RAST.CDS.4896, ERR2221245.contigs.RAST.CDS.3793, ERR2221245.contigs.RAST.CDS.5316, ERR2221245.contigs.RAST.CDS.1647, ERR2221245.contigs.RAST.CDS.1761